Coenzyme F0 biosynthesis in Micromonospora palomenae

Class: Cofactor biosynthesis. Proteins placed by automatic annotation (unreviewed entries).

Member: 5-amino-6-(D-ribitylamino)uracil--L-tyrosine 4-hydroxyphenyl transferase (EC 2.5.1.147); 7,8-didemethyl-8-hydroxy-5-deazariboflavin synthase (EC 4.3.1.32). Genes: FHX75_12196 (A0A561WCT9)
  5-amino-6-(D-ribitylamino)uracil + L-tyrosine + S-adenosyl-L-methionine = 5-amino-5-(4-hydroxybenzyl)-6-(D-ribitylimino)-5,6-dihydrouracil + 2-iminoacetate + 5'-deoxyadenosine + L-methionine + H(+) [RHEA:55200]
  5-amino-5-(4-hydroxybenzyl)-6-(D-ribitylimino)-5,6-dihydrouracil + S-adenosyl-L-methionine = 7,8-didemethyl-8-hydroxy-5-deazariboflavin + 5'-deoxyadenosine + L-methionine + NH4(+) + H(+) [RHEA:55204]
